Pentose and glucuronate interconversion in Lactonifactor longoviformis DSM 17459

Class: Carbohydrate metabolism. Proteins placed by automatic annotation (unreviewed entries).

Member: mannonate dehydratase (EC 4.2.1.8). Genes: uxuA (SAMN02745158_00629, A0A1M4TYB6)
  D-mannonate = 2-dehydro-3-deoxy-D-gluconate + H2O [RHEA:20097]
